Glycine cleavage in Halomonas elongata DSM 2581

Genome GCF_000196875.2 (Gammaproteobacteria); 5 of 5 orthologous groups present.

- GcvP1, Glycine cleavage system protein P (pyridoxal-binding), N-terminal domain (COG0403; EC 1.4.4.2): HELO_RS08370 (WP_013332282.1, 964 aa)
- GcvP2, Glycine cleavage system protein P (pyridoxal-binding), C-terminal domain (COG1003; EC 1.4.4.2): HELO_RS08370 (WP_013332282.1, 964 aa)
- GcvT, Glycine cleavage system protein T (aminomethyltransferase) (COG0404; EC 2.1.2.10): HELO_RS03560 (WP_041601885.1, 437 aa), HELO_RS08385 (WP_013332285.1, 369 aa), HELO_RS13450 (WP_013333202.1, 1012 aa)
- GcvH, Glycine cleavage system protein H (lipoate-binding) (COG0509): HELO_RS08375 (WP_013332283.1, 130 aa)
- Lpd, Dihydrolipoyl dehydrogenase (COG1249; EC 1.8.1.4): HELO_RS08680 (WP_013332343.1, 453 aa), HELO_RS11635 (WP_013332866.1, 479 aa), HELO_RS13920 (WP_041602154.1, 671 aa), HELO_RS16985 (WP_013333852.1, 716 aa)
